EMBL GEMs Flavobacterium columnare ATCC 49512: Valine, leucine and isoleucine degradation
Organism: Flavobacterium columnare ATCC 49512
4 reactions and 2 genes.
The model file names no subsystems; reactions are grouped by the subsystem or pathway that their identifiers have in BiGG, VMH, KEGG or MetaCyc, so a group may be only a fragment of its pathway.

- H2O + 2-Methylprop-2-enoyl-CoA => (S)-3-Hydroxyisobutyryl-CoA in the cytosol. 3-hydroxyacyl-CoA dehydratase (3-hydroxyisobutyryl-CoA) (mitochondria) (EC 4.2.1.17), no gene assigned.
- H2O + Trans-2-Methylbut-2-enoyl-CoA <=> (S)-3-Hydroxy-2-methylbutyryl-CoA in the cytosol. 2 Methylprop 2 enoyl CoA  2 Methylbut 2 enoyl CoA (EC 4.2.1.17), no gene assigned.
- NAD+ + (S)-3-Hydroxy-2-methylbutyryl-CoA <=> H+ + NADH + 2-Methyl-3-acetoacetyl-CoA in the cytosol. 3 hydroxyacyl CoA dehydrogenase  2 Methylacetoacetyl CoA (EC 1.1.1.35), encoded by HUE53_RS11715 [WP_014165273_1].
- CoA + 2-Methyl-3-acetoacetyl-CoA => Acetyl-CoA + Propanoyl-CoA in the cytosol. 2-Methylacetyl-CoA thiolase (EC 2.3.1.9), encoded by WP_014165272.1.

Genes: HUE53_RS11715, WP_014165272.1